Glycine cleavage in Actibacterium EMB200-NS6

Genome GCF_001305615.1 (Alphaproteobacteria); 5 of 5 orthologous groups present.

- GcvP1, Glycine cleavage system protein P (pyridoxal-binding), N-terminal domain (COG0403; EC 1.4.4.2): TQ29_RS10005 (WP_054539039.1, 950 aa)
  N(6)-[(R)-lipoyl]-L-lysyl-[glycine-cleavage complex H protein] + glycine + H(+) = N(6)-[(R)-S(8)-aminomethyldihydrolipoyl]-L-lysyl-[glycine-cleavage complex H protein] + CO2
- GcvP2, Glycine cleavage system protein P (pyridoxal-binding), C-terminal domain (COG1003; EC 1.4.4.2): TQ29_RS10005 (WP_054539039.1, 950 aa)
  N(6)-[(R)-lipoyl]-L-lysyl-[glycine-cleavage complex H protein] + glycine + H(+) = N(6)-[(R)-S(8)-aminomethyldihydrolipoyl]-L-lysyl-[glycine-cleavage complex H protein] + CO2
- GcvT, Glycine cleavage system protein T (aminomethyltransferase) (COG0404; EC 2.1.2.10): TQ29_RS02690 (WP_054537908.1, 829 aa), TQ29_RS07370 (WP_054538635.1, 1003 aa), TQ29_RS08670 (WP_054538824.1, 802 aa), TQ29_RS10020 (WP_054540397.1, 376 aa), TQ29_RS13440 (WP_054539576.1, 978 aa)
  N(6)-[(R)-S(8)-aminomethyldihydrolipoyl]-L-lysyl-[protein] + (6S)-5,6,7,8-tetrahydrofolate = N(6)-[(R)-dihydrolipoyl]-L-lysyl-[protein] + (6R)-5,10-methylene-5,6,7,8-tetrahydrofolate + NH4(+)
- GcvH, Glycine cleavage system protein H (lipoate-binding) (COG0509): TQ29_RS10015 (WP_037208206.1, 119 aa)
- Lpd, Dihydrolipoyl dehydrogenase (COG1249; EC 1.8.1.4): TQ29_RS02195 (WP_054537833.1, 471 aa), TQ29_RS02390 (WP_054537864.1, 462 aa), TQ29_RS09815 (WP_054539010.1, 661 aa), TQ29_RS10840 (WP_054539165.1, 464 aa), TQ29_RS12005 (WP_054539354.1, 452 aa)
  N(6)-[(R)-dihydrolipoyl]-L-lysyl-[protein] + NAD(+) = N(6)-[(R)-lipoyl]-L-lysyl-[protein] + NADH + H(+)
